MapMan bin: Phytohormone action > signalling peptides > CRP (cysteine-rich-peptide) category > RALF/RALFL-peptide activity > receptor CrRLK1L chaperone (LLG)
Species: Cardamine hirsuta
Database: MapMan bin assignment (PLAZA 5.0)
Identifier: 11.10.2.4.3
Parent bin: Phytohormone action > signalling peptides > CRP (cysteine-rich-peptide) category > RALF/RALFL-peptide activity

Genes assigned to this bin (6):
CARHR269540, CARHR269570, CARHR234040, CARHR111340, CARHR269550, CARHR235990
